One subsystem of Gut microbiome atlas model msp_0442, a genome-scale metabolic model of unclassified Flavonifractor (metagenomic species pangenome msp_0442): 147 reactions.
The model file names no subsystems; reactions are grouped by the subsystem or pathway that their identifiers have in BiGG, VMH, KEGG or MetaCyc, so a group may be only a fragment of its pathway.

1. t_Cl
   Cl- [boundary] <-> Cl- [cytosol]

2. t_Sulfate
   Sulfate [boundary] <-> Sulfate [cytosol]

3. t_Cu2+
   Cu2+ [boundary] <-> Cu2+ [cytosol]

4. t_Mg
   Mg [boundary] <-> Mg [cytosol]

5. t_Ca2+
   Ca2+ [boundary] <-> Ca2+ [cytosol]

6. t_NH3
   NH3 [boundary] <-> NH3 [cytosol]

7. t_H2O
   H2O [boundary] <-> H2O [cytosol]

8. t_Biomass
   Biomass [boundary] <-> Biomass [cytosol]

9. t_Butyrate
   Butyrate [boundary] <-> Butyrate [cytosol]

10. t_D-Lactate
   D-Lactate [boundary] <-> D-Lactate [cytosol]

11. t_Ethanol
   Ethanol [boundary] <-> Ethanol [cytosol]

12. t_Formate
   Formate [boundary] <-> Formate [cytosol]

13. t_H2
   H2 [boundary] <-> H2 [cytosol]

14. t_L-Lactate
   L-Lactate [boundary] <-> L-Lactate [cytosol]

15. t_Nitrite
   Nitrite [boundary] <-> Nitrite [cytosol]

16. t_Phosphate
   Phosphate [boundary] <-> Phosphate [cytosol]

17. t_Propionate
   Propionate [boundary] <-> Propionate [cytosol]

18. t_O2
   O2 [boundary] <-> O2 [cytosol]

19. t_D-Glucose
   D-Glucose [boundary] <-> D-Glucose [cytosol]

20. t_CO2
   CO2 [boundary] <-> CO2 [cytosol]

21. t_Acetate
   Acetate [boundary] <-> Acetate [cytosol]

22. t_Succinate
   Succinate [boundary] <-> Succinate [cytosol]

23. t_(S,S)-2,3-Butanediol
   (S,S)-2,3-Butanediol [boundary] <-> (S,S)-2,3-Butanediol [cytosol]

24. t_H2S
   H2S [boundary] <-> H2S [cytosol]

25. t_Fe2
   Fe2+ [boundary] <-> Fe2+ [cytosol]

26. t_fe3
   fe3 [boundary] <-> fe3 [cytosol]

27. t_Acetaldehyde
   Acetaldehyde [boundary] <-> Acetaldehyde [cytosol]

28. t_Adenosine
   Adenosine [boundary] <-> Adenosine [cytosol]

29. t_Allantoin
   Allantoin [boundary] <-> Allantoin [cytosol]

30. t_AMP
   AMP [boundary] <-> AMP [cytosol]

31. t_Amylotriose
   Amylotriose [boundary] <-> Amylotriose [cytosol]

32. t_Choline
   Choline [boundary] <-> Choline [cytosol]

33. t_Cytidine
   Cytidine [boundary] <-> Cytidine [cytosol]

34. t_Cytosine
   Cytosine [boundary] <-> Cytosine [cytosol]

35. t_DAlanine
   D-Alanine [boundary] <-> D-Alanine [cytosol]

36. t_Deoxycytidine
   Deoxycytidine [boundary] <-> Deoxycytidine [cytosol]

37. t_Deoxyguanosine
   Deoxyguanosine [boundary] <-> Deoxyguanosine [cytosol]

38. t_Deoxyinosine
   Deoxyinosine [boundary] <-> Deoxyinosine [cytosol]

39. t_Deoxyuridine
   Deoxyuridine [boundary] <-> Deoxyuridine [cytosol]

40. t_DRibose
   D-Ribose [boundary] <-> D-Ribose [cytosol]

41. t_DSerine
   D-Serine [boundary] <-> D-Serine [cytosol]

42. t_Glycerol
   Glycerol [boundary] <-> Glycerol [cytosol]

43. t_GSH
   GSH [boundary] <-> GSH [cytosol]

44. t_Guanine
   Guanine [boundary] <-> Guanine [cytosol]

45. t_H2S2O3
   H2S2O3 [boundary] <-> H2S2O3 [cytosol]

46. t_Heme
   Heme [boundary] <-> Heme [cytosol]

47. t_Homocysteine
   Homocysteine [boundary] <-> Homocysteine [cytosol]

48. t_HYXN
   HYXN [boundary] <-> HYXN [cytosol]

49. t_Inosine
   Inosine [boundary] <-> Inosine [cytosol]

50. t_LAlanine
   L-Alanine [boundary] <-> L-Alanine [cytosol]

51. t_LArginine
   L-Arginine [boundary] <-> L-Arginine [cytosol]

52. t_LAsparagine
   L-Asparagine [boundary] <-> L-Asparagine [cytosol]

53. t_LAspartate
   L-Aspartate [boundary] <-> L-Aspartate [cytosol]

54. t_LCysteine
   L-Cysteine [boundary] <-> L-Cysteine [cytosol]

55. t_LGlutamate
   L-Glutamate [boundary] <-> L-Glutamate [cytosol]

56. t_LGlutamine
   L-Glutamine [boundary] <-> L-Glutamine [cytosol]

57. t_LHistidine
   L-Histidine [boundary] <-> L-Histidine [cytosol]

58. t_LInositol
   L-Inositol [boundary] <-> L-Inositol [cytosol]

59. t_LIsoleucine
   L-Isoleucine [boundary] <-> L-Isoleucine [cytosol]

60. t_LLeucine
   L-Leucine [boundary] <-> L-Leucine [cytosol]

61. t_LLysine
   L-Lysine [boundary] <-> L-Lysine [cytosol]

62. t_LMethionine
   L-Methionine [boundary] <-> L-Methionine [cytosol]

63. t_LPhenylalanine
   L-Phenylalanine [boundary] <-> L-Phenylalanine [cytosol]

64. t_LThreonine
   L-Threonine [boundary] <-> L-Threonine [cytosol]

65. t_LTryptophan
   L-Tryptophan [boundary] <-> L-Tryptophan [cytosol]

66. t_LTyrosine
   L-Tyrosine [boundary] <-> L-Tyrosine [cytosol]

67. t_LValine
   L-Valine [boundary] <-> L-Valine [cytosol]

68. t_Maltose
   Maltose [boundary] <-> Maltose [cytosol]

69. t_Niacin
   Niacin [boundary] <-> Niacin [cytosol]

70. t_Ornithine
   Ornithine [boundary] <-> Ornithine [cytosol]

71. t_PPi
   PPi [boundary] <-> PPi [cytosol]

72. t_Pyridoxol
   Pyridoxol [boundary] <-> Pyridoxol [cytosol]

73. t_XAN
   XAN [boundary] <-> XAN [cytosol]

74. t_5Deoxyadenosine
   5'-Deoxyadenosine [boundary] <-> 5'-Deoxyadenosine [cytosol]

75. t_Acetoacetate
   Acetoacetate [boundary] <-> Acetoacetate [cytosol]

76. t_Calomide
   Calomide [boundary] <-> Calomide [cytosol]

77. t_Cbl
   Cbl [boundary] <-> Cbl [cytosol]

78. t_Citrate
   Citrate [boundary] <-> Citrate [cytosol]

79. t_CysGly
   Cys-Gly [boundary] <-> Cys-Gly [cytosol]

80. t_Glycine
   Glycine [boundary] <-> Glycine [cytosol]

81. t_LProline
   L-Proline [boundary] <-> L-Proline [cytosol]

82. t_Maltohexaose
   Maltohexaose [boundary] <-> Maltohexaose [cytosol]

83. t_Methanol
   Methanol [boundary] <-> Methanol [cytosol]

84. t_NAcetylDglucosamine
   N-Acetyl-D-glucosamine [boundary] <-> N-Acetyl-D-glucosamine [cytosol]

85. t_PM
   PM [boundary] <-> PM [cytosol]

86. t_Putrescine
   Putrescine [boundary] <-> Putrescine [cytosol]

87. t_Pyridoxal
   Pyridoxal [boundary] <-> Pyridoxal [cytosol]

88. t_Riboflavin
   Riboflavin [boundary] <-> Riboflavin [cytosol]

89. t_Sorbitol
   Sorbitol [boundary] <-> Sorbitol [cytosol]

90. t_Spermidine
   Spermidine [boundary] <-> Spermidine [cytosol]

91. t_Sucrose
   Sucrose [boundary] <-> Sucrose [cytosol]

92. t_Thiamin
   Thiamin [boundary] <-> Thiamin [cytosol]

93. t_Thyminose
   Thyminose [boundary] <-> Thyminose [cytosol]

94. t_Uracil
   Uracil [boundary] <-> Uracil [cytosol]

95. t_Uridine
   Uridine [boundary] <-> Uridine [cytosol]

96. t_Mn2+
   Mn2+ [boundary] <-> Mn2+ [cytosol]

97. t_Formaldehyde
   Formaldehyde [boundary] <-> Formaldehyde [cytosol]

98. t_Fumarate
   Fumarate [boundary] <-> Fumarate [cytosol]

99. t_Adenine
   Adenine [boundary] <-> Adenine [cytosol]

100. t_4-Hydroxybenzoate
   4-Hydroxybenzoate [boundary] <-> 4-Hydroxybenzoate [cytosol]

101. t_Co2+
   Co2+ [boundary] <-> Co2+ [cytosol]

102. t_D-Glutamate
   D-Glutamate [boundary] <-> D-Glutamate [cytosol]

103. t_Nitrate
   Nitrate [boundary] <-> Nitrate [cytosol]

104. t_Chorismate
   Chorismate [boundary] <-> Chorismate [cytosol]

105. t_Folate
   Folate [boundary] <-> Folate [cytosol]

106. t_N-Acetyl-D-mannosamine
   N-Acetyl-D-mannosamine [boundary] <-> N-Acetyl-D-mannosamine [cytosol]

107. t_Siroheme
   Siroheme [boundary] <-> Siroheme [cytosol]

108. t_Menaquinone 7
   Menaquinone 7 [boundary] <-> Menaquinone 7 [cytosol]

109. NADH dehydrogenase (menaquinone-7 & 4 protons), EC 1.6.5.3
   NADH [cytosol] + 5 H+ [cytosol] + Menaquinone 7 [cytosol] -> NAD [cytosol] + mql7 [cytosol] + 4 H+ [extracellularC]

110. NADH dehydrogenase (Menaquinone 7 & 2 protons)
   NADH [cytosol] + 3 H+ [cytosol] + Menaquinone 7 [cytosol] -> NAD [cytosol] + mql7 [cytosol] + 2 H+ [extracellularC]

111. t_2-Demethylmenaquinone 8
   2-Demethylmenaquinone 8 [boundary] <-> 2-Demethylmenaquinone 8 [cytosol]

112. NADH dehydrogenase (demethylmenaquinone-8 & 3 protons) (periplasm), EC 1.6.5.3
   NADH [cytosol] + 2-Demethylmenaquinone 8 [cytosol] + H+ [extracellularC] -> NAD [cytosol] + 2-Demethylmenaquinol 8 [cytosol]

113. NADH dehydrogenase (demethylmenaquinone-8 & 2.8 protons), EC 1.6.5.3
   NADH [cytosol] + 3.8 H+ [cytosol] + 2-Demethylmenaquinone 8 [cytosol] -> NAD [cytosol] + 2-Demethylmenaquinol 8 [cytosol] + 2.8 H+ [extracellularC]

114. t_Menaquinone 8
   Menaquinone 8 [boundary] <-> Menaquinone 8 [cytosol]

115. NADH dehydrogenase (menaquinone-8 & 3 protons) (periplasm), EC 1.6.5.3
   NADH [cytosol] + 4 H+ [cytosol] + Menaquinone 8 [cytosol] -> NAD [cytosol] + Menaquinol 8 [cytosol] + 3 H+ [extracellularC]

116. NADH dehydrogenase (menaquinone-8 & 2 protons), EC 1.6.5.3
   NADH [cytosol] + 3 H+ [cytosol] + Menaquinone 8 [cytosol] -> NAD [cytosol] + Menaquinol 8 [cytosol] + 2 H+ [extracellularC]

117. t_Ubiquinone-8
   Ubiquinone-8 [boundary] <-> Ubiquinone-8 [cytosol]

118. t_2-Oxobutyrate
   2-Oxobutyrate [boundary] <-> 2-Oxobutyrate [cytosol]

119. t_3MOP
   3MOP [boundary] <-> 3MOP [cytosol]

120. t_Neu5Ac
   Neu5Ac [boundary] <-> Neu5Ac [cytosol]

121. t_Glycerol-3-phosphate
   Glycerol-3-phosphate [boundary] <-> Glycerol-3-phosphate [cytosol]

122. t_H+
   H+ [boundary] <-> H+ [cytosol]

123. t_indol
   indol [boundary] <-> indol [cytosol]

124. t_Nicotinamide ribonucleotide
   Nicotinamide ribonucleotide [boundary] <-> Nicotinamide ribonucleotide [cytosol]

125. t_PAN
   PAN [boundary] <-> PAN [cytosol]

126. t_Pyridoxal phosphate
   Pyridoxal phosphate [boundary] <-> Pyridoxal phosphate [cytosol]

127. t_Zn2+
   Zn2+ [boundary] <-> Zn2+ [cytosol]

128. t_1,2-Diacyl-sn-glycerol dioctadecanoyl
   1,2-Diacyl-sn-glycerol dioctadecanoyl [boundary] <-> 1,2-Diacyl-sn-glycerol dioctadecanoyl [cytosol]

129. t_meso-2,6-Diaminopimelate
   meso-2,6-Diaminopimelate [boundary] <-> meso-2,6-Diaminopimelate [cytosol]

130. t_L-Serine
   L-Serine [boundary] <-> L-Serine [cytosol]

131. t_D-Fructose
   D-Fructose [boundary] <-> D-Fructose [cytosol]

132. t_D-Mannose
   D-Mannose [boundary] <-> D-Mannose [cytosol]

133. t_beta D-Galactose
   beta D-Galactose [boundary] <-> beta D-Galactose [cytosol]

134. t_Starch
   Starch [boundary] <-> Starch [cytosol]

135. t_octanoate
   octanoate [boundary] <-> octanoate [cytosol]

136. t_Melibiose
   Melibiose [boundary] <-> Melibiose [cytosol]

137. t_Amylose
   Amylose [boundary] <-> Amylose [cytosol]

138. t_Raffinose_Melitose
   Melitose [boundary] <-> Melitose [cytosol]

139. t_Isovaleric_acid
   Isovaleric acid [boundary] <-> Isovaleric acid [cytosol]

140. t_H2O2
   H2O2 [boundary] <-> H2O2 [cytosol]

141. NADH dehydrogenase (ubiquinone-8 & 3 protons) (periplasm), EC 1.6.5.3
   NADH [cytosol] + 4 H+ [cytosol] + Ubiquinone-8 [cytosol] -> NAD [cytosol] + Ubiquinol-8 [cytosol] + 3 H+ [extracellularC]

142. NADH:ubiquinone oxidoreductase, EC 1.6.5.3, 1.6.99.3
   QH2 [cytosol] -> Q [cytosol] + 2 H+ [extracellularC]

143. NADH dehydrogenase (ubiquinone-8 & 4 protons), EC 1.6.5.3
   NADH [cytosol] + 5 H+ [cytosol] + Ubiquinone-8 [cytosol] -> NAD [cytosol] + Ubiquinol-8 [cytosol] + 4 H+ [extracellularC]

144. NADH dehydrogenase (methylmenaquinone-7 & 4 protons), EC 1.6.5.3
   NADH [cytosol] + 5 H+ [cytosol] + methylmenaquinone 7 [cytosol] -> NAD [cytosol] + methymenaquinol 7 [cytosol] + 4 H+ [extracellularC]

145. NADH dehydrogenase (ubiquinone-8 & 3.5 protons), EC 1.6.5.3
   NADH [cytosol] + 4.5 H+ [cytosol] + Ubiquinone-8 [cytosol] -> NAD [cytosol] + Ubiquinol-8 [cytosol] + 3.5 H+ [extracellularC]

146. t_Sulfite
   Sulfite [boundary] <-> Sulfite [cytosol]

147. t_Nitrogen
   N2 [boundary] <-> N2 [cytosol]

Subsystem: Transport